FMN biosynthesis in Saitoella complicata NRRL Y-17804

Class: Cofactor biosynthesis. Proteins placed by automatic annotation (unreviewed entries).

Other members. Genes: G7K_4782-t1 (A0A0E9NML0)
